Organism: Salinimonas iocasae. Proteins placed by automatic annotation (unreviewed entries).

Sub-pathway: ADP-L-glycero-beta-D-manno-heptose from D-glycero-beta-D-manno-heptose 7-phosphate
Step 1 of 4: D-glycero-beta-D-manno-heptose-7-phosphate kinase (EC 2.7.1.167); D-glycero-beta-D-manno-heptose 1-phosphate adenylyltransferase (EC 2.7.7.70). Genes: hldE (FBQ74_05060, A0A5B7YCA8)
  D-glycero-beta-D-manno-heptose 7-phosphate + ATP = D-glycero-beta-D-manno-heptose 1,7-bisphosphate + ADP + H(+) [RHEA:27473]
  D-glycero-beta-D-manno-heptose 1-phosphate + ATP + H(+) = ADP-D-glycero-beta-D-manno-heptose + diphosphate [RHEA:27465]

Pathway: ADP-L-glycero-beta-D-manno-heptose biosynthesis (nucleotide-sugar biosynthesis) in Salinimonas iocasae.
